Urea degradation in Hydrocarboniphaga daqingensis

Class: Nitrogen metabolism. Proteins placed by automatic annotation (unreviewed entries).

Sub-pathway: CO(2) and NH(3) from urea (urease route)
Step 1 of 1: urease (EC 3.5.1.5). Genes: ureB (SAMN04488068_2594, A0A1M5QFJ4), ureA (SAMN04488068_2595, A0A1M5QGG6), ureC (SAMN04488068_2593, A0A1M5QGS5)
  urea + 2 H2O + H(+) = hydrogencarbonate + 2 NH4(+) [RHEA:20557]
